L-tryptophan biosynthesis in Brevibacterium picturae

Class: Amino-acid biosynthesis. Proteins placed by automatic annotation (unreviewed entries).

Sub-pathway: L-tryptophan from chorismate
Step 1 of 5: anthranilate synthase (EC 4.1.3.27). Genes: trpE (SAMN04489751_3835, A0A1H1XT11)
  chorismate + L-glutamine = anthranilate + pyruvate + L-glutamate + H(+) [RHEA:21732]
Step 2 of 5: anthranilate phosphoribosyltransferase (EC 2.4.2.18). Genes: trpD (SAMN04489751_3983, A0A1H1Y6I1)
  N-(5-phospho-beta-D-ribosyl)anthranilate + diphosphate = 5-phospho-alpha-D-ribose 1-diphosphate + anthranilate [RHEA:11768]
Step 4 of 5: indole-3-glycerol-phosphate synthase (EC 4.1.1.48). Genes: trpC (SAMN04489751_3838, A0A1H1XU87)
  1-(2-carboxyphenylamino)-1-deoxy-D-ribulose 5-phosphate + H(+) = (1S,2R)-1-C-(indol-3-yl)glycerol 3-phosphate + CO2 + H2O [RHEA:23476]
Step 5 of 5: tryptophan synthase (EC 4.2.1.20). Genes: trpA (SAMN04489751_3840, A0A1H1XTF7), trpB (SAMN04489751_3839, A0A1H1XTG9)
  (1S,2R)-1-C-(indol-3-yl)glycerol 3-phosphate + L-serine = D-glyceraldehyde 3-phosphate + L-tryptophan + H2O [RHEA:10532]
